Photosynthesis > photophosphorylation > cytochrome b6/f complex > assembly
Calamus simplicifolius, MapMan bin assignment (PLAZA 5.0)

Identifier: 1.1.2.9
Parent bin: Photosynthesis > photophosphorylation > cytochrome b6/f complex
Child terms with annotated genes: Photosynthesis > photophosphorylation > cytochrome b6/f complex > assembly > CCB cytochrome b6 maturation system (system IV) (4); Photosynthesis > photophosphorylation > cytochrome b6/f complex > assembly > CCS cytochrome f/c6 maturation system (system II) (2); Photosynthesis > photophosphorylation > cytochrome b6/f complex > assembly > assembly factor (HCF222) (2); Photosynthesis > photophosphorylation > cytochrome b6/f complex > assembly > assembly factor (HCF164) (1); Photosynthesis > photophosphorylation > cytochrome b6/f complex > assembly > assembly factor (DAC) (1)

Photosynthesis > photophosphorylation > cytochrome b6/f complex > assembly > CCB cytochrome b6 maturation system (system IV) (4):
CALSI_Maker00019806, CALSI_Maker00031045, CALSI_Maker00034958, CALSI_Maker00039482

Photosynthesis > photophosphorylation > cytochrome b6/f complex > assembly > CCS cytochrome f/c6 maturation system (system II) (2):
CALSI_Maker00038260, CALSI_Maker00009583

Photosynthesis > photophosphorylation > cytochrome b6/f complex > assembly > assembly factor (HCF222) (2):
CALSI_Maker00019769 CALSI_Maker00033805

Photosynthesis > photophosphorylation > cytochrome b6/f complex > assembly > assembly factor (HCF164) (1):
CALSI_Maker00017968

Photosynthesis > photophosphorylation > cytochrome b6/f complex > assembly > assembly factor (DAC) (1):
CALSI_Maker00049107
